Pathway: Propanoate metabolism - Nocardia yunnanensis
KEGG pathway nyu00640
Organism: Nocardia yunnanensis (Prokaryotes > Bacteria > Actinomycetota > Nocardia)
The steps and any description are KEGG's general ones. This genome's genes are matched to them by orthology.
Class: Metabolism > Carbohydrate metabolism

Propanoyl-CoA metabolism, propanoyl-CoA => succinyl-CoA (module M00741, complete in this genome)
(1) Propanoyl-CoA => (S)-Methylmalonyl-CoA. ATP + Propanoyl-CoA + HCO3- <=> ADP + Orthophosphate + (S)-Methylmalonyl-CoA (R01859, EC 6.4.1.3). Catalysed by acetyl-CoA/propionyl-CoA/long-chain acyl-CoA carboxylase, biotin carboxylase, biotin carboxyl carrier protein: D7D52_15435; acetyl-CoA/propionyl-CoA carboxylase carboxyl transferase subunit: D7D52_35275; propionyl-CoA/long-chain acyl-CoA carboxylase carboxyl transferase subunit: D7D52_15460; acyl-CoA carboxylase epsilon subunit: D7D52_15455.
(2) (S)-Methylmalonyl-CoA <=> (R)-Methylmalonyl-CoA. (R)-Methylmalonyl-CoA <=> (S)-Methylmalonyl-CoA (R02765, EC 5.1.99.1). Catalysed by methylmalonyl-CoA/ethylmalonyl-CoA epimerase: mce (D7D52_11270).
(3) (R)-Methylmalonyl-CoA <=> Succinyl-CoA (R00833, EC 5.4.99.2). Catalysed by methylmalonyl-CoA mutase: D7D52_17800, D7D52_17805.

Further reactions
  Propanoyl-CoA <=> Propenoyl-CoA. Propanoyl-CoA + Oxygen <=> Propenoyl-CoA + Hydrogen peroxide (R12356, EC 1.3.3.6). Catalysed by acyl-CoA oxidase: D7D52_07775, D7D52_30390.
  Propenoyl-CoA <=> 3-Hydroxypropionyl-CoA. 3-Hydroxypropionyl-CoA <=> Propenoyl-CoA + H2O (R03045, EC 4.2.1.17). Catalysed by enoyl-CoA hydratase: D7D52_07085, D7D52_09075, D7D52_15130, D7D52_22990; 3-hydroxyacyl-CoA dehydrogenase / enoyl-CoA hydratase / 3-hydroxybutyryl-CoA epimerase: D7D52_28980.
  3-Oxopropanoate => Acetyl-CoA. 3-Oxopropanoate + CoA + NAD+ <=> Acetyl-CoA + CO2 + NADH + H+ (R00705, EC 1.2.1.18, 1.2.1.27). Catalysed by malonate-semialdehyde dehydrogenase (acetylating) / methylmalonate-semialdehyde dehydrogenase: D7D52_15150, D7D52_29830.
  3-Oxopropanoate => Acetyl-CoA. 3-Oxopropanoate + CoA + NADP+ <=> Acetyl-CoA + CO2 + NADPH + H+ (R00706, EC 1.2.1.18). Catalysed by malonate-semialdehyde dehydrogenase (acetylating) / methylmalonate-semialdehyde dehydrogenase: D7D52_15150, D7D52_29830.
  Oxaloacetate + Propanoyl-CoA <=> 2-Methylcitrate. 2-Methylcitrate + CoA <=> Propanoyl-CoA + Oxaloacetate + H2O (R00931, EC 2.3.3.5). Catalysed by 2-methylcitrate synthase: D7D52_13895.
  2-Methylcitrate => (Z)-But-2-ene-1,2,3-tricarboxylate. 2-Methylcitrate <=> (Z)-But-2-ene-1,2,3-tricarboxylate + H2O (R04424, EC 4.2.1.79). Catalysed by 2-methylcitrate dehydratase: D7D52_13885.
  (Z)-But-2-ene-1,2,3-tricarboxylate <=> (2S,3R)-3-Hydroxybutane-1,2,3-tricarboxylate. (2S,3R)-3-Hydroxybutane-1,2,3-tricarboxylate <=> (Z)-But-2-ene-1,2,3-tricarboxylate + H2O (R04425, EC 4.2.1.99). Catalysed by aconitate hydratase A / 2-methylisocitrate dehydratase: D7D52_18060.
  (2S,3R)-3-Hydroxybutane-1,2,3-tricarboxylate <=> Succinate. (2S,3R)-3-Hydroxybutane-1,2,3-tricarboxylate <=> Pyruvate + Succinate (R00409, EC 4.1.3.30). Catalysed by isocitrate/methylisocitrate lyase: aceA (D7D52_05990); methylisocitrate lyase: prpB (D7D52_13890).
  Propanoyl-CoA <=> Propionyladenylate. Propionyladenylate + CoA <=> AMP + Propanoyl-CoA (R00926, EC 6.2.1.1, 6.2.1.17). Catalysed by acetyl-CoA synthetase: acs (D7D52_03830), D7D52_34550; propionyl-CoA synthetase: prpE (D7D52_05470).
  Propionyladenylate <=> Propanoate. ATP + Propanoate <=> Diphosphate + Propionyladenylate (R01354, EC 6.2.1.1, 6.2.1.17). Catalysed by acetyl-CoA synthetase: acs, D7D52_34550; propionyl-CoA synthetase: prpE.
  Propanoyl phosphate <=> Propanoyl-CoA. Propanoyl-CoA + Orthophosphate <=> Propanoyl phosphate + CoA (R00921, EC 2.3.1.8). Catalysed by phosphate acetyltransferase: D7D52_29095.
  2-Oxobutanoate <=> Propanoyl-CoA. 2-Oxobutanoate + CoA <=> Propanoyl-CoA + Formate (R06987, EC 2.3.1.54). Catalysed by formate C-acetyltransferase: pflB (D7D52_09970).
  Thiamin diphosphate + 2-Oxobutanoate => 2-(alpha-Hydroxypropyl)thiamine diphosphate. 2-Oxobutanoate + Thiamin diphosphate <=> 2-(alpha-Hydroxypropyl)thiamine diphosphate + CO2 (R10996, EC 1.2.4.4). Catalysed by 2-oxoisovalerate dehydrogenase E1 component subunit alpha: pdhA (D7D52_15240); 2-oxoisovalerate dehydrogenase E1 component subunit beta: D7D52_15245; 2-oxoisovalerate dehydrogenase E1 component: D7D52_12145.
  2-(alpha-Hydroxypropyl)thiamine diphosphate + Enzyme N6-(lipoyl)lysine <=> Enzyme N6-(S-propyldihydrolipoyl)lysine + Thiamin diphosphate (R10997, EC 1.2.4.4). Catalysed by 2-oxoisovalerate dehydrogenase E1 component subunit alpha: pdhA; 2-oxoisovalerate dehydrogenase E1 component subunit beta: D7D52_15245; 2-oxoisovalerate dehydrogenase E1 component: D7D52_12145.
  Enzyme N6-(S-propyldihydrolipoyl)lysine => Enzyme N6-(dihydrolipoyl)lysine + Propanoyl-CoA. Propanoyl-CoA + Enzyme N6-(dihydrolipoyl)lysine <=> CoA + Enzyme N6-(S-propyldihydrolipoyl)lysine (R10998, EC 2.3.1.168). Catalysed by 2-oxoisovalerate dehydrogenase E2 component (dihydrolipoyl transacylase): D7D52_15250.
  Enzyme N6-(dihydrolipoyl)lysine => Enzyme N6-(lipoyl)lysine. Enzyme N6-(dihydrolipoyl)lysine + NAD+ <=> Enzyme N6-(lipoyl)lysine + NADH + H+ (R07618, EC 1.8.1.4). Catalysed by dihydrolipoyl dehydrogenase: lpdA (D7D52_05840), lpdA (D7D52_32965).
  Propanoate <=> Propanoyl phosphate. ATP + Propanoate <=> ADP + Propanoyl phosphate (R01353, EC 2.7.2.1). Catalysed by acetate kinase: D7D52_29100.
  Propenoyl-CoA => Propanoyl-CoA. Propanoyl-CoA + NADP+ <=> Propenoyl-CoA + NADPH + H+ (R00919, EC 1.3.1.-). Catalysed by acrylyl-CoA reductase (NADPH): D7D52_12855.
  beta-Alanine <=> 3-Oxopropanoate. beta-Alanine + 2-Oxoglutarate <=> 3-Oxopropanoate + L-Glutamate (R00908, EC 2.6.1.19). Catalysed by 4-aminobutyrate aminotransferase / (S)-3-amino-2-methylpropionate transaminase / 5-aminovalerate transaminase: gabT (D7D52_35700).
  Acetyl-CoA => Malonyl-CoA. ATP + Acetyl-CoA + HCO3- <=> ADP + Orthophosphate + Malonyl-CoA (R00742, EC 6.4.1.2). Catalysed by acetyl-CoA/propionyl-CoA/long-chain acyl-CoA carboxylase, biotin carboxylase, biotin carboxyl carrier protein: D7D52_15435; acetyl-CoA/propionyl-CoA carboxylase carboxyl transferase subunit: D7D52_35275.
  (S)-Methylmalonate semialdehyde => Propanoyl-CoA. (S)-Methylmalonate semialdehyde + CoA + NAD+ <=> Propanoyl-CoA + CO2 + NADH + H+ (R00935, EC 1.2.1.27). Catalysed by malonate-semialdehyde dehydrogenase (acetylating) / methylmalonate-semialdehyde dehydrogenase: D7D52_15150, D7D52_29830.
  Succinate <=> Succinyl-CoA. ATP + Succinate + CoA <=> ADP + Orthophosphate + Succinyl-CoA (R00405, EC 6.2.1.5). Catalysed by succinyl-CoA synthetase alpha subunit: sucD (D7D52_03110); succinyl-CoA synthetase beta subunit: D7D52_03115.

Modules complete in this genome
  Propanoyl-CoA metabolism, propanoyl-CoA => succinyl-CoA (M00741)
  Methylcitrate cycle (M00982)
